Streptomycin biosynthesis - Sneathiella marina
KEGG pathway snea00521
Organism: Sneathiella marina (Prokaryotes > Bacteria > Alphaproteobacteria > Sneathiella)
Genes are placed on KEGG's reference pathway by orthology. The organism may not use every step.
Class: Metabolism > Biosynthesis of other secondary metabolites

[dTDP-L-Rha biosynthesis, Glc-1P => dTDP-L-Rha (module M00793, complete in this genome)]
1. D-Glucose 1-phosphate => dTDP-glucose. dTTP + D-Glucose 1-phosphate <=> Diphosphate + dTDP-glucose (R02328, EC 2.7.7.24). Catalysed by glucose-1-phosphate thymidylyltransferase: rfbA (NBZ79_08255).
2. dTDP-glucose => dTDP-4-oxo-6-deoxy-D-glucose. dTDP-glucose <=> dTDP-4-oxo-6-deoxy-D-glucose + H2O (R06513, EC 4.2.1.46). Catalysed by dTDP-glucose 4,6-dehydratase: rfbB (NBZ79_06685), NBZ79_14090.
3. dTDP-4-oxo-6-deoxy-D-glucose <=> dTDP-4-dehydro-beta-L-rhamnose (R06514, EC 5.1.3.13). Catalysed by dTDP-4-dehydrorhamnose 3,5-epimerase: rfbC (NBZ79_06680), rfbC (NBZ79_14310).
4. dTDP-4-dehydro-beta-L-rhamnose => dTDP-L-rhamnose. dTDP-L-rhamnose + NADP+ <=> dTDP-4-dehydro-beta-L-rhamnose + NADPH + H+ (R02777, EC 1.1.1.133). Catalysed by dTDP-4-dehydrorhamnose reductase: rfbD (NBZ79_06690).

[Further reactions]
* 1D-myo-Inositol 3-phosphate => myo-Inositol. 1D-myo-Inositol 3-phosphate + H2O <=> myo-Inositol + Orthophosphate (R01187, EC 3.1.3.25). Catalysed by myo-inositol-1(or 4)-monophosphatase: NBZ79_04070, NBZ79_06785.

[Modules complete in this genome]
* dTDP-L-Rha biosynthesis, Glc-1P => dTDP-L-Rha (M00793)
